Thiamine diphosphate biosynthesis in Candidatus Blochmanniella floridana

Class: Cofactor biosynthesis. Proteins placed by automatic annotation (unreviewed entries).

Member: tRNA uracil 4-sulfurtransferase (EC 2.8.1.4). Genes: thiI (Bfl239, Q7VRH8)
  [ThiI sulfur-carrier protein]-S-sulfanyl-L-cysteine + a uridine in tRNA + 2 reduced [2Fe-2S]-[ferredoxin] + ATP + H(+) = [ThiI sulfur-carrier protein]-L-cysteine + a 4-thiouridine in tRNA + 2 oxidized [2Fe-2S]-[ferredoxin] + AMP + diphosphate [RHEA:24176]
  [ThiS sulfur-carrier protein]-C-terminal Gly-Gly-AMP + S-sulfanyl-L-cysteinyl-[cysteine desulfurase] + AH2 = [ThiS sulfur-carrier protein]-C-terminal-Gly-aminoethanethioate + L-cysteinyl-[cysteine desulfurase] + A + AMP + 2 H(+) [RHEA:43340]
